Organism: Zea mays CML52
Source: MaizeGDB_E2P2_CML52 E2P2 pathway table (computationally predicted pathway/genome database)

Steps:
1. (2E,6E)-farnesyl diphosphate + H2O => (3S,6E)-nerolidol + diphosphate (EC 4.2.3.48)
   enzyme: (3S,6E)-nerolidol synthase, encoded by Zm00019ab198560, Zm00019ab220200, Zm00019ab220230
2. H+ + (3S,6E)-nerolidol + NADPH + dioxygen => (3E)-4,8-dimethylnona-1,3,7-triene + but-1-en-3-one + NADP+ + 2 H2O (EC 1.14.13)
   no enzyme is linked to this step in the database
3. (2E,6E)-farnesyl diphosphate + H2O => (3R,6E)-nerolidol + diphosphate (EC 4.2.3.49)
   no enzyme is linked to this step in the database
4. H+ + (3R,6E)-nerolidol + NADPH + dioxygen => (3E)-4,8-dimethylnona-1,3,7-triene + but-1-en-3-one + NADP+ + 2 H2O (EC 1.14.13)
   no enzyme is linked to this step in the database

Genes (3): Zm00019ab198560, Zm00019ab220200, Zm00019ab220230

Pathway name: (3E)-4,8-dimethylnona-1,3,7-triene biosynthesis I

Identifier: PWY-5434
Synonyms: nerolidol biosynthesis; 4,8-dimethyl-1,3(E),7-nonatriene biosynthesis; DMNT biosynthesis
Pathway class: (3E)-4,8-dimethylnona-1,3,7-triene biosynthesis
Linked pathways: (2E,6E)-farnesyl diphosphate -> trans, trans-farnesyl diphosphate biosynthesis
Evidence in the reference record: experimental
References: PMID 12481088, 10805454, 16580034, 10482672, 11607499, 15796607

Summary (from the reference record of this pathway):
General Background The two acyclic homoterpenes (3E)-4,8-dimethylnona-1,3,7-triene (DMNT) and 4,8,12-trimethyl-1,3,7,11-tridecatetraene (TMTT) are widespread constituents of flower fragrances. These homoterpenes are released from the foliage of many plant species following herbivore damage. These compounds are part of the arsenal used in plant tritrophic 'indirect defense', which uses the volatile compounds to attract predators of the herbivores and help them locate their prey so that they do less damage to the host plants [PMID 10517823, 16723271]. It has been suggested that DMNT might be stored as a β-glucoside of its sesquiterpenoid precursor (3S,6E)-nerolidol and is cleaved by a β-glucosidase contained in the regurgitant of the feeding insect. DMNT would then be generated by an oxidative degradation as exemplified in this pathway. Synthesis of sesquiterpenes occurs in the cytosol, however, several studies have shown that the isoprene units of DMNT originate both from the cytosolic mevalonate pathway I and the plastidic methylerythritol phosphate pathway [PMID 15796607, 16580034]. About This Pathway The FPP isoprenoid precursor to this pathway is first acted on by a terpene synthase to form nerolidol. Two different enantiomers may be formed. Different plant species have been observed to contain one or both of these enantiomers (see refs in ) and plant enzymes that produce both the R-enantiomer [PMID 12481088] and the S-enantiomer [PMID 10805454, 10482672] have been experimentally identified. The next step in the pathway is an oxidative degradation. This was long hypothesized to occur through the activity of a cytochrome p450 monooxygenase, but experimental proof was lacking until an Arabidopsis p450 enzyme, CYP82G1, was discovered that can catalyze the formation of DMNT from (3S,6E)-nerolidol when expressed in yeast [PMID 21088219]. CYP82G1 is unlikely to perform this function in planta because Arabidopsis thaliana col does not appear to have a nerolidol synthase. However, several potential orthologs of this enzyme in DMNT-producing species may be good candidates to test for DMNT synthase activty. For example, poplar produces DMNT [PMID 14756770] and has a member of the CYP82 family of enzymes, CYP82L2 with 53% amino acid identity to CYP82G1[PMID 21088219]. Although CYP82G1 acted on the (3S,6E)-nerolidol and a number of other plant species, such as Phaseolus lunatus (lima bean), exclusively act on the S-enantiomer, a broad survey of plants revealed that there are examples of species where both enantiomers can be used. And a direct test revealed that the R-enantiomer can be taken up and used by maize to produce DMNT [PMID 12481088]. Although there is now firm evidence that a cytochrome p450 enzyme can catalyze the formation of DMNT the exact mechanism of enzyme action is still being investigated. For instance, it is possible that CYP82G1 may promote the direct transformation of (3S,6E)-nerolidol to DMNT with the concomittant release of but-1-en-3-one as depicted in this pathway diagram. However, this reaction is labeled a "hypothetical" because this has not been experimentally verified. Interestingly, the formation of but-1-en-3-one has not been detected in reactions using an analogous compound TMTT when CYP82G1 is expressed in yeast (see TMTT biosynthesis)[PMID 21088219]. The authors state that but-1-en-3-one may not be detected because of its high chemical reactivity. However, it is also possible that a two-step conversion may occur that includes the formation of intermediate C-13 compound (E)-geranylacetone. This compound has been detected to exist in numerous plant species such as apple and Eucalyptus falcata [PMID 20860027, 20658674]. Several researchers have examined this (3S,6E)-nerolidol to DMNT chemical conversion in different plants ( and see refs in [PMID 21088219]), but further work will be required to clarify the exact manner in which the final step of this pathway is executed.
